Path2Models BMID000000142098: Aminobenzoate degradation
Organism: Mycobacterium liflandii (strain 128FXT)
4 reactions and 25 genes.
The model assigns no subsystems; reactions are grouped by the KEGG pathway of their KEGG reaction, so a group may be only a fragment of its pathway. Arrows are two-way because the pipeline did not curate directions.

reaction | equation | compartment | EC | gene rule | PMID
(S)-3-Hydroxybutanoyl-CoA hydro-lyase | H2O + crotonoyl-CoA(4-) ⇌ (S)-3-hydroxybutanoyl-CoA(4-) | intracellular | 4.2.1.-, 4.2.1.116, 4.2.1.17, 4.2.1.55 | MULP_00457 or MULP_01082 or MULP_01125 or MULP_01127 or MULP_01816 or MULP_02072 or MULP_02625 or MULP_03330 or MULP_04501 or MULP_04610 or MULP_04611 or MULP_04753 or MULP_04835 or MULP_04892 or MULP_05221 or MULP_05250 or MULP_05292 | -
R07837 | H2O + NADP(+) + Thiobenzamide S,S-dioxide ⇌ H(+) + dioxygen + NADPH + Thiobenzamide S-oxide | intracellular | 1.14.13.- | MULP_05684 | -
R07836 | H2O + NADP(+) + Thiobenzamide S-oxide ⇌ H(+) + Thiobenzamide + dioxygen + NADPH | intracellular | 1.14.13.- | MULP_05684 | -
Acylamide aminohydrolase | H2O + benzamide ⇌ NH4(+) + benzoate | intracellular | 3.5.1.13, 3.5.1.4, 3.5.5.1 | MULP_01052 or MULP_01103 or MULP_01979 or MULP_02521 or MULP_03824 or MULP_03921 or MULP_04347 | -

Genes: MULP_00457, MULP_01082, MULP_01125, MULP_01127, MULP_01816, MULP_02072, MULP_02625, MULP_03330, MULP_04501, MULP_04610, MULP_04611, MULP_04753, MULP_04835, MULP_04892, MULP_05221, MULP_05250, MULP_05292, MULP_05684, MULP_01052, MULP_01103, MULP_01979, MULP_02521, MULP_03824, MULP_03921, MULP_04347